Protoporphyrin-IX biosynthesis in Azotobacter vinelandii DJ

Class: Porphyrin-containing compound metabolism. Proteins placed by automatic annotation (unreviewed entries).

Sub-pathway: 5-aminolevulinate from L-glutamyl-tRNA(Glu)
Step 1 of 2: glutamyl-tRNA reductase (EC 1.2.1.70). Genes: hemA (Avin_41480, C1DEV1)
  (S)-4-amino-5-oxopentanoate + tRNA(Glu) + NADP(+) = L-glutamyl-tRNA(Glu) + NADPH + H(+) [RHEA:12344]

Sub-pathway: coproporphyrinogen-III from 5-aminolevulinate
Step 1 of 4: porphobilinogen synthase (EC 4.2.1.24). Genes: hemB (Avin_47450, C1DJ31)
  2 5-aminolevulinate = porphobilinogen + 2 H2O + H(+) [RHEA:24064]
Step 2 of 4: hydroxymethylbilane synthase (EC 2.5.1.61). Genes: hemC (Avin_47600, C1DJ46)
  4 porphobilinogen + H2O = hydroxymethylbilane + 4 NH4(+) [RHEA:13185]
Step 3 of 4: uroporphyrinogen-III synthase (EC 4.2.1.75). Genes: hemD (Avin_47590, C1DJ45)
  hydroxymethylbilane = uroporphyrinogen III + H2O [RHEA:18965]

Sub-pathway: protoporphyrinogen-IX from coproporphyrinogen-III (AdoMet route)
Step 1 of 1: coproporphyrinogen dehydrogenase (EC 1.3.98.3). Genes: hemN (Avin_19920, C1DEL4)
  coproporphyrinogen III + 2 S-adenosyl-L-methionine = protoporphyrinogen IX + 2 5'-deoxyadenosine + 2 L-methionine + 2 CO2 [RHEA:15425]

Sub-pathway: protoporphyrinogen-IX from coproporphyrinogen-III (O2 route)
Step 1 of 1: coproporphyrinogen oxidase (EC 1.3.3.3). Genes: hemF (Avin_00220, C1DFW3)
  coproporphyrinogen III + O2 + 2 H(+) = protoporphyrinogen IX + 2 CO2 + 2 H2O [RHEA:18257]

Sub-pathway: protoporphyrin-IX from protoporphyrinogen-IX
Step 1 of 1. Genes: Avin_46050 (C1DHY1), Avin_11150 (C1DPB3)
  protoporphyrinogen IX + 3 A = protoporphyrin IX + 3 AH2 [RHEA:62000]
